Lipid metabolism > glycerolipid biosynthesis > diacylglycerol > phosphatidate phosphatase (LPP-gamma)
Brassica rapa, MapMan bin assignment (PLAZA 5.0)

Identifier: 5.2.2.3
Parent bin: Lipid metabolism > glycerolipid biosynthesis > diacylglycerol

Genes assigned to this bin (2):
- BraA10t45313Z
- BraA02t04743Z
